Aminoacyl-tRNA synthetases in Variovorax paradoxus B4

Genome GCF_000463015.1 (Betaproteobacteria); 22 of 26 orthologous groups present.

- AlaS, Alanyl-tRNA synthetase (COG0013; EC 6.1.1.7): VAPA_RS16090 (WP_021007820.1, 874 aa)
- ArgS, Arginyl-tRNA synthetase (COG0018; EC 6.1.1.19): VAPA_RS02695 (WP_021005232.1, 561 aa)
- AspS, Aspartyl-tRNA synthetase (COG0173; EC 6.1.1.12): VAPA_RS21130 (WP_021008800.1, 601 aa)
- CysS, Cysteinyl-tRNA synthetase (COG0215; EC 6.1.1.16): VAPA_RS15565 (WP_021007719.1, 458 aa)
- GatA, Asp-tRNAAsn/Glu-tRNAGln amidotransferase A subunit or related amidase (COG0154; EC 6.3.5.7): VAPA_RS00570 (WP_021004820.1, 462 aa), VAPA_RS01610 (WP_021005019.1, 571 aa), VAPA_RS01710 (WP_021005039.1, 496 aa), VAPA_RS03775 (WP_021005440.1, 507 aa), VAPA_RS04375 (WP_021005554.1, 480 aa), VAPA_RS04505 (WP_021005580.1, 392 aa), VAPA_RS11905 (WP_021007023.1, 475 aa), VAPA_RS14540 (WP_021007535.1, 441 aa), VAPA_RS18305 (WP_021008251.1, 490 aa), VAPA_RS22320 (WP_021009037.1, 470 aa), VAPA_RS23405 (WP_021012490.1, 466 aa), VAPA_RS26805 (WP_021013132.1, 456 aa), VAPA_RS27235 (WP_021003428.1, 524 aa), VAPA_RS28435 (WP_230559086.1, 483 aa), VAPA_RS30540 (WP_041946862.1, 443 aa), VAPA_RS31370 (WP_021004268.1, 467 aa), VAPA_RS32570 (WP_021004516.1, 505 aa), VAPA_RS32600 (WP_021004522.1, 465 aa), VAPA_RS32990 (WP_021004599.1, 468 aa)
- GatB, Asp-tRNAAsn/Glu-tRNAGln amidotransferase B subunit (COG0064): VAPA_RS01705 (WP_041945977.1, 496 aa)
- GatC, Asp-tRNAAsn/Glu-tRNAGln amidotransferase C subunit (COG0721): VAPA_RS01715 (WP_021005040.1, 99 aa)
- GlyS, Glycyl-tRNA synthetase beta subunit (COG0751; EC 6.1.1.14): VAPA_RS24030 (WP_021012612.1, 712 aa)
- GlyQ, Glycyl-tRNA synthetase alpha subunit (COG0752; EC 6.1.1.14): VAPA_RS24035 (WP_021012613.1, 301 aa)
- HisS, Histidyl-tRNA synthetase (COG0124; EC 6.1.1.21): VAPA_RS11660 (WP_021006977.1, 440 aa)
- IleS, Isoleucyl-tRNA synthetase (COG0060; EC 6.1.1.5): VAPA_RS06590 (WP_021005990.1, 949 aa)
- LeuS, Leucyl-tRNA synthetase (COG0495; EC 6.1.1.4): VAPA_RS02500 (WP_021005194.1, 876 aa)
- LysU, Lysyl-tRNA synthetase (class II) (COG1190; EC 6.1.1.6): VAPA_RS07425 (WP_021006151.1, 520 aa)
- MetG, Methionyl-tRNA synthetase (COG0143; EC 6.1.1.10): VAPA_RS20920 (WP_021008760.1, 698 aa)
- PheS, Phenylalanyl-tRNA synthetase alpha subunit (COG0016; EC 6.1.1.20): VAPA_RS09720 (WP_021006588.1, 358 aa)
- PheT, Phenylalanyl-tRNA synthetase beta subunit (COG0072; EC 6.1.1.20): VAPA_RS09725 (WP_021006589.1, 813 aa)
- ProS, Prolyl-tRNA synthetase (COG0442; EC 6.1.1.15): VAPA_RS21590 (WP_021008891.1, 581 aa)
- SerS, Seryl-tRNA synthetase (COG0172; EC 6.1.1.11): VAPA_RS20625 (WP_021008702.1, 443 aa)
- TrpS, Tryptophanyl-tRNA synthetase (COG0180; EC 6.1.1.2): VAPA_RS20605 (WP_021008699.1, 443 aa)
- TyrS, Tyrosyl-tRNA synthetase (COG0162; EC 6.1.1.1): VAPA_RS23670 (WP_021012541.1, 410 aa)
- ThrS, Threonyl-tRNA synthetase (COG0441; EC 6.1.1.3): VAPA_RS09700 (WP_021006586.1, 635 aa)
- ValS, Valyl-tRNA synthetase (COG0525; EC 6.1.1.9): VAPA_RS06780 (WP_021006024.1, 965 aa)
Not found in this genome: AsnS (COG0017), GRS1 (COG0423), LysS (COG1384), SepRS (COG2024)
